A KEGG organism pathway
Organism: Candidatus Pelagibacter giovannonii (Prokaryotes > Bacteria > Alphaproteobacteria > Pelagibacter)
The steps and any description are KEGG's general ones. This genome's genes are matched to them by orthology.

[Reaction sequence 1 (genes listed for only part of it)]
1) 5-Phospho-alpha-D-ribose 1-diphosphate <=> 1-(5-Phospho-D-ribosyl)-ATP. 1-(5-Phospho-D-ribosyl)-ATP + Diphosphate <=> ATP + 5-Phospho-alpha-D-ribose 1-diphosphate (R01071, EC 2.4.2.17). Catalysed by ATP phosphoribosyltransferase: hisG (E5R92_03870); ATP phosphoribosyltransferase regulatory subunit: E5R92_03875.
2) 1-(5-Phospho-D-ribosyl)-ATP => Phosphoribosyl-AMP. 1-(5-Phospho-D-ribosyl)-ATP + H2O <=> Phosphoribosyl-AMP + Diphosphate (R04035, EC 3.6.1.31). Catalysed by phosphoribosyl-ATP pyrophosphohydrolase: hisE (E5R92_04665).
3) Phosphoribosyl-AMP => 5-(5-Phospho-D-ribosylaminoformimino)-1-(5-phosphoribosyl)-imidazole-4-carboxamide. Phosphoribosyl-AMP + H2O <=> 5-(5-Phospho-D-ribosylaminoformimino)-1-(5-phosphoribosyl)-imidazole-4-carboxamide (R04037, EC 3.5.4.19). Catalysed by phosphoribosyl-AMP cyclohydrolase: hisI (E5R92_06970).
4) 5-(5-Phospho-D-ribosylaminoformimino)-1-(5-phosphoribosyl)-imidazole-4-carboxamide <=> N-(5'-Phospho-D-1'-ribulosylformimino)-5-amino-1-(5''-phospho-D-ribosyl)-4-imidazolecarboxamide (R04640, EC 5.3.1.16). Catalysed by phosphoribosylformimino-5-aminoimidazole carboxamide ribotide isomerase: hisA (E5R92_04655).
5) N-(5'-Phospho-D-1'-ribulosylformimino)-5-amino-1-(5''-phospho-D-ribosyl)-4-imidazolecarboxamide => D-erythro-1-(Imidazol-4-yl)glycerol 3-phosphate. N-(5'-Phospho-D-1'-ribulosylformimino)-5-amino-1-(5''-phospho-D-ribosyl)-4-imidazolecarboxamide + L-Glutamine <=> D-erythro-1-(Imidazol-4-yl)glycerol 3-phosphate + 1-(5'-Phosphoribosyl)-5-amino-4-imidazolecarboxamide + L-Glutamate (R04558, EC 4.3.2.10). Catalysed by imidazole glycerol-phosphate synthase subunit HisF: hisF (E5R92_03385), hisF (E5R92_04660); imidazole glycerol-phosphate synthase subunit HisH: hisH (E5R92_03390), hisH (E5R92_04645).
6) D-erythro-1-(Imidazol-4-yl)glycerol 3-phosphate => 3-(Imidazol-4-yl)-2-oxopropyl phosphate. D-erythro-1-(Imidazol-4-yl)glycerol 3-phosphate <=> 3-(Imidazol-4-yl)-2-oxopropyl phosphate + H2O (R03457, EC 4.2.1.19). Catalysed by imidazoleglycerol-phosphate dehydratase: hisB (E5R92_04640).
7) 3-(Imidazol-4-yl)-2-oxopropyl phosphate <=> L-Histidinol phosphate. L-Histidinol phosphate + 2-Oxoglutarate <=> 3-(Imidazol-4-yl)-2-oxopropyl phosphate + L-Glutamate (R03243, EC 2.6.1.9). Catalysed by histidinol-phosphate aminotransferase: E5R92_05245.
8) L-Histidinol phosphate => L-Histidinol. Reaction R03013. No gene is listed for this step.
9) L-Histidinol => L-Histidinal. L-Histidinol + NAD+ <=> L-Histidinal + NADH + H+ (R03012, EC 1.1.1.23). Catalysed by histidinol dehydrogenase: hisD (E5R92_03900).
10) L-Histidinal => L-Histidine. L-Histidinal + H2O + NAD+ <=> L-Histidine + NADH + H+ (R01163, EC 1.1.1.23). Catalysed by histidinol dehydrogenase: hisD.

[Further reactions]
* Imidazole-4-acetaldehyde => Imidazole-4-acetate. Imidazole-4-acetaldehyde + NAD+ + H2O <=> Imidazole-4-acetate + NADH + H+ (R04065, EC 1.2.1.3). Catalysed by aldehyde dehydrogenase (NAD+): E5R92_01665, E5R92_06610.

The pathway described above: Histidine metabolism - Candidatus Pelagibacter giovannonii
KEGG pathway peg00340
Class: Metabolism > Amino acid metabolism
